Redox homeostasis > thiol-based redox regulation > methionine sulfoxide reductase activities
Lupinus albus, MapMan bin assignment (PLAZA 5.0)

Identifier: 10.4.4
Parent bin: Redox homeostasis > thiol-based redox regulation
Child terms with annotated genes: Redox homeostasis > thiol-based redox regulation > methionine sulfoxide reductase activities > methionine S-enantiomer sulfoxide reductase (MsrA) (7); Redox homeostasis > thiol-based redox regulation > methionine sulfoxide reductase activities > methionine R-enantiomer sulfoxide reductase (MsrB) (3)

Redox homeostasis > thiol-based redox regulation > methionine sulfoxide reductase activities > methionine S-enantiomer sulfoxide reductase (MsrA) (7):
- Lalb_Chr04g0248441
- Lalb_Chr05g0229871
- Lalb_Chr11g0069951
- Lalb_Chr15g0081081
- Lalb_Chr16g0391201
- Lalb_Chr17g0348471
- Lalb_Chr23g0273441

Redox homeostasis > thiol-based redox regulation > methionine sulfoxide reductase activities > methionine R-enantiomer sulfoxide reductase (MsrB) (3):
Lalb_Chr03g0031391 Lalb_Chr15g0087181 Lalb_Chr16g0383141
